Polypeptide chain elongation in [Borrelia] finlandensis

Class: Protein biosynthesis. Proteins placed by automatic annotation (unreviewed entries).

Other members. Genes: efp (BSV1_0226, A0A826GWX0)
